# Base excision repair - Denitratisoma oestradiolicum
KEGG pathway doe03410
Organism: Denitratisoma oestradiolicum (Prokaryotes > Bacteria > Betaproteobacteria > Denitratisoma)
Genes are placed on KEGG's reference pathway by orthology. The organism may not use every step.
Class: Genetic Information Processing > Replication and repair

Genes
  nth (DENOEST_1687): DNA glycosylase and apyrimidinic (AP) lyase (endonuclease III) [K10773; EC 3.2.2.-, 4.2.99.18]
  mutY (DENOEST_0126): Adenine DNA glycosylase [K03575; EC 3.2.2.31]
  mutM (DENOEST_3638): formamidopyrimidine/5-formyluracil/5-hydroxymethyluracil DNA glycosylase [K10563; EC 3.2.2.23, 4.2.99.18]
  tag (DENOEST_0990): 3-methyl-adenine DNA glycosylase I, constitutive [K01246; EC 3.2.2.20]
  DENOEST_1363: putative phage SPO1 DNA polymerase-related protein, uracil-DNA glycosylase family [K21929; EC 3.2.2.27]
  DENOEST_1717: Type-5 uracil-DNA glycosylase (modular protein) [K21929; EC 3.2.2.27]
  DENOEST_0579: Exodeoxyribonuclease III [K01142; EC 3.1.11.2]
  xth (DENOEST_0587): Exodeoxyribonuclease III [K01142; EC 3.1.11.2]
  polA (DENOEST_3207): fused DNA polymerase I 5'->3' exonuclease; 3'->5' polymerase; 3'->5' exonuclease [K02335; EC 2.7.7.7]
  recJ (DENOEST_2232): ssDNA exonuclease, 5' --> 3'-specific [K07462; EC 3.1.-.-]
  ligA (DENOEST_1007): DNA ligase, NAD(+)-dependent [K01972; EC 6.5.1.2]
